Thiamine diphosphate biosynthesis in Kocuria soli

Class: Cofactor biosynthesis. Proteins placed by automatic annotation (unreviewed entries).

Sub-pathway: 4-amino-2-methyl-5-diphosphomethylpyrimidine from 5-amino-1-(5-phospho-D-ribosyl)imidazole
Step 2 of 3: hydroxymethylpyrimidine kinase (EC 2.7.1.49); phosphooxymethylpyrimidine kinase (EC 2.7.4.7). Genes: EDL96_01820 (A0A3N3ZVW4)
  4-amino-5-hydroxymethyl-2-methylpyrimidine + ATP = 4-amino-2-methyl-5-(phosphooxymethyl)pyrimidine + ADP + H(+) [RHEA:23096]
  4-amino-2-methyl-5-(phosphooxymethyl)pyrimidine + ATP = 4-amino-2-methyl-5-(diphosphooxymethyl)pyrimidine + ADP [RHEA:19893]

Sub-pathway: 4-methyl-5-(2-phosphoethyl)-thiazole from 5-(2-hydroxyethyl)-4-methylthiazole
Step 1 of 1: hydroxyethylthiazole kinase (EC 2.7.1.50). Genes: thiM (EDL96_01810, A0A3N3ZSM0)
  5-(2-hydroxyethyl)-4-methylthiazole + ATP = 4-methyl-5-(2-phosphooxyethyl)-thiazole + ADP + H(+) [RHEA:24212]

Sub-pathway: thiamine phosphate from 4-amino-2-methyl-5-diphosphomethylpyrimidine and 4-methyl-5-(2-phosphoethyl)-thiazole
Step 1 of 1: thiamine phosphate synthase (EC 2.5.1.3). Genes: thiE (EDL96_01815, A0A3N3ZSM2)
  2-[(2R,5Z)-2-carboxy-4-methylthiazol-5(2H)-ylidene]ethyl phosphate + 4-amino-2-methyl-5-(diphosphooxymethyl)pyrimidine + 2 H(+) = thiamine phosphate + CO2 + diphosphate [RHEA:47844]
  2-(2-carboxy-4-methylthiazol-5-yl)ethyl phosphate + 4-amino-2-methyl-5-(diphosphooxymethyl)pyrimidine + 2 H(+) = thiamine phosphate + CO2 + diphosphate [RHEA:47848]
  4-methyl-5-(2-phosphooxyethyl)-thiazole + 4-amino-2-methyl-5-(diphosphooxymethyl)pyrimidine + H(+) = thiamine phosphate + diphosphate [RHEA:22328]

Sub-pathway: thiamine diphosphate from thiamine phosphate
Step 1 of 1: thiamine-phosphate kinase (EC 2.7.4.16). Genes: thiL (EDL96_07530, A0A3N4A3A0)
  thiamine phosphate + ATP = thiamine diphosphate + ADP [RHEA:15913]

Not placed at a step:
Member: pyridoxal kinase (EC 2.7.1.35). Genes: EDL96_01035 (A0A3N3ZTR7)
  pyridoxal + ATP = pyridoxal 5'-phosphate + ADP + H(+) [RHEA:10224]
